A KEGG organism pathway
Organism: Terrisporobacter vanillatitrophus (Prokaryotes > Bacteria > Clostridia > Terrisporobacter)
Derived from the reference map by orthology, which does not show that the pathway is active here.
Only part of this genome's gene assignments is listed here.

## Reactions
  Enzyme N6-(dihydrolipoyl)lysine => Enzyme N6-(lipoyl)lysine. Enzyme N6-(dihydrolipoyl)lysine + NAD+ <=> Enzyme N6-(lipoyl)lysine + NADH + H+ (R07618, EC 1.8.1.4). Catalysed by dihydrolipoyl dehydrogenase: lpdA (TVTCOM_36130).
  L-Lysine <=> (3S)-3,6-Diaminohexanoate (R00461, EC 5.4.3.2). Catalysed by lysine 2,3-aminomutase: kamA_1 (TVTCOM_21800).

This pathway is Lysine degradation - Terrisporobacter vanillatitrophus.
KEGG pathway tvt00310
Class: Metabolism > Amino acid metabolism
